One subsystem of EMBL GEMs Bifidobacterium subtile LMG 11597, a genome-scale metabolic model of Bifidobacterium subtile LMG 11597: 68 reactions and 32 genes.
The model file names no subsystems; reactions are grouped by the subsystem or pathway that their identifiers have in BiGG, VMH, KEGG or MetaCyc, so a group may be only a fragment of its pathway.

- 2 D-Alanine + ATP <=> ADP + D-Alanyl-D-alanine + H+ + Phosphate in the cytosol. D-alanine-D-alanine ligase (reversible) (EC 6.3.2.4), encoded by WP_024464207.1 or WP_081672822.1.
- D-Alanyl-D-alanine + ATP + UDP-N-acetylmuramoyl-L-alanyl-D-gamma-glutamyl-meso-2,6-diaminopimelate => ADP + H+ + Phosphate + UDP-N-acetylmuramoyl-L-alanyl-D-glutamyl-meso-2,6-diaminopimeloyl-D-alanyl-D-alanine in the cytosol. UDP-N-acetylmuramoyl-L-alanyl-D-glutamyl-meso-2,6-diaminopimeloyl-D-alanyl-D-alanine synthetase (EC 6.3.2.10), encoded by WP_024463588.1.
- Undecaprenyl phosphate + UDP-N-acetylmuramoyl-L-alanyl-D-glutamyl-meso-2,6-diaminopimeloyl-D-alanyl-D-alanine => Undecaprenyl-diphospho-N-acetylmuramoyl-L-alanyl-D-glutamyl-meso-2,6-diaminopimeloyl-D-alanyl-D-alanine + UMP in the cytosol. Phospho-N-acetylmuramoyl-pentapeptide-transferase (meso-2,6-diaminopimelate) (EC 2.7.8.13), encoded by WP_024463587.1.
- UDP-N-acetyl-D-glucosamine + Undecaprenyl-diphospho-N-acetylmuramoyl-L-alanyl-D-glutamyl-meso-2,6-diaminopimeloyl-D-alanyl-D-alanine => H+ + Undecaprenyl-diphospho-N-acetylmuramoyl-(N-acetylglucosamine)-L-ala-D-glu-meso-2,6-diaminopimeloyl-D-ala-D-ala + UDP in the cytosol. UDP-N-acetylglucosamine-N-acetylmuramyl-(pentapeptide)pyrophosphoryl-undecaprenol N-acetylglucosamine transferase (EC 2.4.1.227), encoded by WP_024463584.1.
- Undecaprenyl-diphospho-N-acetylmuramoyl-(N-acetylglucosamine)-L-ala-D-glu-meso-2,6-diaminopimeloyl-D-ala-D-ala [cytosol] <=> Undecaprenyl-diphospho-N-acetylmuramoyl-(N-acetylglucosamine)-L-ala-D-glu-meso-2,6-diaminopimeloyl-D-ala-D-ala [extracellular space]. PBP substrate translocator, encoded by WP_033503372.1.
- Two linked disacharide pentapeptide murein units (uncrosslinked, middle of chain) + Undecaprenyl-diphospho-N-acetylmuramoyl-(N-acetylglucosamine)-L-ala-D-glu-meso-2,6-diaminopimeloyl-D-ala-D-ala => H+ + Three linked disacharide pentapeptide murein units (uncrosslinked, middle of chain) + Undecaprenyl diphosphate in the extracellular space. Murein polymerizing transglycosylase 2 (three linked units), encoded by WP_024463268.1.
- Three linked disacharide pentapeptide murein units (uncrosslinked, middle of chain) => 2 D-Alanine + Three disacharide linked murein units (pentapeptide crosslinked tetrapeptide (A2pm->D-ala) tetrapeptide corsslinked tetrapeptide (A2pm->D-ala)) (middle of chain) in the extracellular space. Murein crosslinking transpeptidase 1A:(A2pm->D-ala) (periplasm), encoded by WP_024463268.1.
- 2 Undecaprenyl-diphospho-N-acetylmuramoyl-(N-acetylglucosamine)-L-ala-D-glu-meso-2,6-diaminopimeloyl-D-ala-D-ala => 2 H+ + Two linked disacharide pentapeptide murein units (uncrosslinked, middle of chain) + 2 Undecaprenyl diphosphate in the extracellular space. Murein polymerizing transglycosylase, encoded by WP_024463268.1.
- Two linked disacharide pentapeptide murein units (uncrosslinked, middle of chain) => D-Alanine + Two disacharide linked murein units, pentapeptide crosslinked tetrapeptide (A2pm->D-ala) (middle of chain) in the extracellular space. Murein crosslinking transpeptidase 1A:(A2pm->D-ala) (periplasm), encoded by WP_024463268.1.
- Two linked disacharide pentapeptide murein units (uncrosslinked, middle of chain) => D-Alanyl-D-alanine + Two disacharide linked murein units, pentapeptide corsslinked tripeptide (A2pm->A2pm) (middle of chain) in the extracellular space. Murein crosslinking transpeptidase 1B:(A2pm->A2pm) (periplasm), encoded by WP_024463268.1.
- Ethanolamine => Acetaldehyde + Ammonium in the cytosol. Ethanolamine ammonia-lyase (EC 4.3.1.7), no gene assigned.
- H2O + Octanoyl-CoA (n-C8:0CoA) => CoA + H+ + Octanoate (n-C8:0) in the cytosol. Fatty-acid-CoA thioesterase (octanoate), encoded by WP_024462644.1.
- Acyl carrier protein + ATP + Octanoate (n-C8:0) => AMP + Octanoyl-ACP (n-C8:0ACP) + Diphosphate in the cytosol. Acyl-[acyl-carrier-protein] synthetase  (n-C8:0) (EC 6.2.1.), encoded by WP_081672725.1.
- H2O + Octanoyl-ACP (n-C8:0ACP) => Acyl carrier protein + H+ + Octanoate (n-C8:0) in the cytosol. Fatty-acyl-ACP hydrolase (EC 3.1.2.21), no gene assigned.
- Acyl carrier protein + ATP + Tetradecanoate (n-C14:0) => AMP + Myristoyl-ACP (n-C14:0ACP) + Diphosphate in the cytosol. Acyl-[acyl-carrier-protein] synthetase (n-C14:0) (EC 6.2.1.20), encoded by WP_081672725.1.
- Acyl carrier protein + ATP + Tetradecenoate (n-C14:1) => AMP + Diphosphate + Cis-tetradec-7-enoyl-[acyl-carrier protein] (n-C14:1) in the cytosol. Acyl-[acyl-carrier-protein] synthetase  (n-C14:1) (EC 6.2.1.20), encoded by WP_081672725.1.
- Acyl carrier protein + ATP + Hexadecanoate (n-C16:0) => AMP + Palmitoyl-ACP (n-C16:0ACP) + Diphosphate in the cytosol. Acyl-[acyl-carrier-protein] synthetase  (n-C16:0) (EC 6.2.1.20), encoded by WP_081672725.1.
- Acyl carrier protein + ATP + Hexadecenoate (n-C16:1) => AMP + Cis-hexadec-9-enoyl-[acyl-carrier protein] (n-C16:1) + Diphosphate in the cytosol. Acyl-[acyl-carrier-protein] synthetase  (n-C16:1), encoded by WP_081672725.1.
- Acyl carrier protein + ATP + Octadecenoate (n-C18:1) => AMP + Cis-octadec-11-enoyl-[acyl-carrier protein] (n-C18:1) + Diphosphate in the cytosol. Acyl-[acyl-carrier-protein] synthetase  (n-C18:1), encoded by WP_081672725.1.
- Acyl carrier protein + ATP + Octadecanoate (n-C18:0) => AMP + Octadecanoyl-ACP (n-C18:0ACP) + Diphosphate in the cytosol. Acyl-[acyl-carrier-protein] synthetase  (n-C18:0) (EC 6.2.1.20), encoded by WP_081672725.1.
- Acyl carrier protein + ATP + Dodecanoate (n-C12:0) => AMP + Dodecanoyl-ACP (n-C12:0ACP) + Diphosphate in the cytosol. Acyl-[acyl-carrier-protein] synthetase  (n-C12:0) (EC 6.2.1.), encoded by WP_081672725.1.
- Dodecanoyl-ACP (n-C12:0ACP) + H2O => Acyl carrier protein + Dodecanoate (n-C12:0) + H+ in the cytosol. Fatty-acyl-ACP hydrolase (EC 3.1.2.21), no gene assigned.
- Acyl carrier protein + ATP + Decanoate (n-C10:0) => AMP + Decanoyl-ACP (n-C10:0ACP) + Diphosphate in the cytosol. Acyl-[acyl-carrier-protein] synthetase  (n-C10:0) (EC 6.2.1.20), encoded by WP_081672725.1.
- Decanoyl-ACP (n-C10:0ACP) + H2O => Acyl carrier protein + Decanoate (n-C10:0) + H+ in the cytosol. Fatty-acyl-ACP hydrolase (EC 3.1.2.21), no gene assigned.
- ATP [cytosol] + CoA [cytosol] + Dodecanoate (n-C12:0) [periplasm] + H+ [periplasm] => AMP [cytosol] + Dodecanoyl-CoA (n-C12:0CoA) [cytosol] + H+ [cytosol] + Diphosphate [cytosol]. Fatty-acid-CoA ligase (dodecanoate transport via vectoral Co-A coupling), encoded by WP_081672725.1.
- Dodecanoyl-CoA (n-C12:0CoA) + H2O => CoA + Dodecanoate (n-C12:0) + H+ in the cytosol. Fatty-acid-CoA thioesterase (dodecanoate) (EC 3.1.2.2), encoded by WP_024462644.1.
- ATP [cytosol] + CoA [cytosol] + H+ [periplasm] + Tetradecanoate (n-C14:0) [periplasm] => AMP [cytosol] + H+ [cytosol] + Diphosphate [cytosol] + Tetradecanoyl-CoA (n-C14:0CoA) [cytosol]. Fatty-acid-CoA ligase (tetradecanoate transport via vectoral Co-A coupling), encoded by WP_081672725.1.
- H2O + Tetradecanoyl-CoA (n-C14:0CoA) => CoA + H+ + Tetradecanoate (n-C14:0) in the cytosol. Fatty-acid-CoA thioesterase (tetradecanoate) (EC 3.1.2.2), encoded by WP_024462644.1.
- ATP [cytosol] + CoA [cytosol] + H+ [periplasm] + Tetradecenoate (n-C14:1) [periplasm] => AMP [cytosol] + H+ [cytosol] + Diphosphate [cytosol] + Tetradecenoyl-CoA (n-C14:1CoA) [cytosol]. Fatty-acid-CoA ligase (tetradecenoate transport via vectoral Co-A coupling), encoded by WP_081672725.1.
- H2O + Tetradecenoyl-CoA (n-C14:1CoA) => CoA + H+ + Tetradecenoate (n-C14:1) in the cytosol. Fatty-acid-CoA thioesterase (tetradecenoate), encoded by WP_024462644.1.
- ATP [cytosol] + CoA [cytosol] + H+ [periplasm] + Hexadecanoate (n-C16:0) [periplasm] => AMP [cytosol] + H+ [cytosol] + Palmitoyl-CoA (n-C16:0CoA) [cytosol] + Diphosphate [cytosol]. Fatty-acid-CoA ligase (hexadecanoate transport via vectoral Co-A coupling), encoded by WP_081672725.1.
- H2O + Palmitoyl-CoA (n-C16:0CoA) => CoA + H+ + Hexadecanoate (n-C16:0) in the cytosol. Fatty-acid-CoA thioesterase (hexadecanoate) (EC 3.1.2.22), encoded by WP_024462644.1.
- ATP [cytosol] + CoA [cytosol] + H+ [periplasm] + Hexadecenoate (n-C16:1) [periplasm] => AMP [cytosol] + H+ [cytosol] + Hexadecenoyl-CoA (n-C16:1CoA) [cytosol] + Diphosphate [cytosol]. Fatty-acid-CoA ligase (hexadecenoate transport via vectoral Co-A coupling), encoded by WP_081672725.1.
- H2O + Hexadecenoyl-CoA (n-C16:1CoA) => CoA + H+ + Hexadecenoate (n-C16:1) in the cytosol. Fatty-acid-CoA thioesterase (hexadecenoate), encoded by WP_024462644.1.
- ATP [cytosol] + CoA [cytosol] + H+ [periplasm] + Octadecanoate (n-C18:0) [periplasm] => AMP [cytosol] + H+ [cytosol] + Diphosphate [cytosol] + Stearoyl-CoA (n-C18:0CoA) [cytosol]. Fatty-acid-CoA ligase (octadecanoate transport via vectoral Co-A coupling), encoded by WP_081672725.1.
- H2O + Stearoyl-CoA (n-C18:0CoA) => CoA + H+ + Octadecanoate (n-C18:0) in the cytosol. Fatty-acid-CoA thioesterase (octadecanoate) (EC 3.1.2.2), encoded by WP_024462644.1.
- ATP [cytosol] + CoA [cytosol] + H+ [periplasm] + Octadecenoate (n-C18:1) [periplasm] => AMP [cytosol] + H+ [cytosol] + Octadecenoyl-CoA (n-C18:1CoA) [cytosol] + Diphosphate [cytosol]. Fatty-acid-CoA ligase (octadecenoate transport via vectoral Co-A coupling), encoded by WP_081672725.1.
- H2O + Octadecenoyl-CoA (n-C18:1CoA) => CoA + H+ + Octadecenoate (n-C18:1) in the cytosol. Fatty-acid-CoA thioesterase (octadecenoate), encoded by WP_024462644.1.
- ATP [cytosol] + CoA [cytosol] + H+ [periplasm] + Hexanoate (n-C6:0) [periplasm] => AMP [cytosol] + H+ [cytosol] + Hexanoyl-CoA (n-C6:0CoA) [cytosol] + Diphosphate [cytosol]. Fatty-acid-CoA ligase (hexanoate transport via vectoral Co-A coupling), encoded by WP_081672725.1.
- H2O + Hexanoyl-CoA (n-C6:0CoA) => CoA + H+ + Hexanoate (n-C6:0) in the cytosol. Fatty-acid-CoA thioesterase (hexanoate), encoded by WP_024462644.1.
- Acetyl-CoA + D-Glucosamine 1-phosphate => N-Acetyl-D-glucosamine 1-phosphate + CoA + H+ in the cytosol. Glucosamine-1-phosphate N-acetyltransferase (EC 2.3.1.157), encoded by WP_024464018.1.
- N-Acetyl-D-glucosamine 1-phosphate + H+ + UTP => Diphosphate + UDP-N-acetyl-D-glucosamine in the cytosol. UDP-N-acetylglucosamine diphosphorylase (EC 2.7.7.23), encoded by WP_024464018.1.
- Phosphoenolpyruvate + UDP-N-acetyl-D-glucosamine => Phosphate + UDP-N-acetyl-3-O-(1-carboxyvinyl)-D-glucosamine in the cytosol. UDP-N-acetylglucosamine 1-carboxyvinyltransferase (EC 2.5.1.7), encoded by WP_024464189.1.
- H+ + NADPH + UDP-N-acetyl-3-O-(1-carboxyvinyl)-D-glucosamine => NADP+ + UDP-N-acetylmuramate in the cytosol. UDP-N-acetylenolpyruvoylglucosamine reductase (EC 1.3.1.98), encoded by WP_024464312.1.
- L-Alanine + ATP + UDP-N-acetylmuramate => ADP + H+ + Phosphate + UDP-N-acetylmuramoyl-L-alanine in the cytosol. UDP-N-acetylmuramoyl-L-alanine synthetase (EC 6.3.2.8), encoded by WP_033502997.1.
- ATP + D-Glutamate + UDP-N-acetylmuramoyl-L-alanine => ADP + H+ + Phosphate + UDP-N-acetylmuramoyl-L-alanyl-D-glutamate in the cytosol. UDP-N-acetylmuramoyl-L-alanyl-D-glutamate synthetase (EC 6.3.2.9), encoded by WP_033502964.1.
- Meso-2,6-Diaminoheptanedioate + ATP + UDP-N-acetylmuramoyl-L-alanyl-D-glutamate => ADP + H+ + Phosphate + UDP-N-acetylmuramoyl-L-alanyl-D-gamma-glutamyl-meso-2,6-diaminopimelate in the cytosol. UDP-N-acetylmuramoyl-L-alanyl-D-glutamyl-meso-2,6-diaminopimelate synthetase (EC 6.3.2.13), encoded by WP_081672666.1 or WP_081672697.1.
- CTP + D-Glucose 1-phosphate + H+ <=> Diphosphate + CDP-glucose in the cytosol. Alpha-D-glucose cytidylyltransferase (EC 2.7.7.33), no gene assigned.
- CDP-glucose => H2O + CDP-4-dehydro-6-deoxy-D-glucose in the cytosol. CDP glucose 4 6 dehydratase (EC 4.2.1.45), no gene assigned.
- H+ + NADH + CDP-4-dehydro-6-deoxy-D-glucose => H2O + NAD+ + CDP-4-dehydro-3-6-dideoxy-D-glucose in the cytosol. CDP 4 dehydro 6 deoxyglucose reductase, no gene assigned.
- H+ + NADH + CDP-4-dehydro-3-6-dideoxy-D-glucose => NAD+ + CDP-abequose in the cytosol. CDP abequose synthase, no gene assigned.
- CDP-abequose + Undecaprenyl diphosphate galactose-rhamnose-mannose => CDP + H+ + Undecaprenyl diphosphate galactose-rhamnose-mannose-abequose in the cytosol. Abequosyl transferase, no gene assigned.
- Acetyl-CoA + Undecaprenyl diphosphate galactose-rhamnose-mannose-abequose => CoA + Undecaprenyl diphosphate galactose-rhamnose-mannose-abequose-acetyl in the cytosol. O-antigen Acetyl-Transferase, no gene assigned.
- DTTP + D-Glucose 1-phosphate + H+ => DTDPglucose + Diphosphate in the cytosol. Glucose-1-phosphate thymidylyltransferase (EC 2.7.7.24), encoded by WP_024463056.1 or WP_024463065.1 or WP_024463491.1.
- DTDPglucose => DTDP-4-dehydro-6-deoxy-D-glucose + H2O in the cytosol. DTDPglucose 4,6-dehydratase (EC 4.2.1.46), encoded by WP_024463059.1 or WP_024463066.1.
- DTDP-4-dehydro-6-deoxy-D-glucose => DTDP-4-dehydro-6-deoxy-L-mannose in the cytosol. DTDP-4-dehydrorhamnose 3,5-epimerase (EC 5.1.3.13), no gene assigned.
- DTDP-4-dehydro-6-deoxy-L-mannose + H+ + NADPH => DTDP-L-rhamnose + NADP+ in the cytosol. DTDP-4-dehydrorhamnose reductase (EC 1.1.1.133), encoded by WP_024463060.1.
- DTDP-L-rhamnose + Undecaprenyl diphosphate galactose => DTDP + H+ + Undecaprenyl diphosphate galactose-rhamnose in the cytosol. Rhamnosyl transferase, no gene assigned.
- GDP-D-mannose + Undecaprenyl diphosphate galactose-rhamnose => GDP + H+ + Undecaprenyl diphosphate galactose-rhamnose-mannose in the cytosol. Mannosyl transferase, no gene assigned.
- D-Glucose 1-phosphate + H+ + UTP => Diphosphate + UDPglucose in the cytosol. UTP-glucose-1-phosphate uridylyltransferase (irreversible) (EC 2.7.7.9), encoded by WP_024464509.1.
- H2O + 2 NAD+ + UDPglucose => 3 H+ + 2 NADH + UDP-D-glucuronate in the cytosol. UDPglucose 6-dehydrogenase (EC 1.1.1.22), encoded by WP_024463064.1.
- D-Fructose 6-phosphate + L-Glutamine => D-Glucosamine 6-phosphate + L-Glutamate in the cytosol. Glutamine-fructose-6-phosphate transaminase (EC 2.6.1.16), encoded by WP_024463408.1.
- D-Glucosamine 1-phosphate <=> D-Glucosamine 6-phosphate in the cytosol. Phosphoglucosamine mutase (EC 5.4.2.10), encoded by WP_024462713.1 or WP_024464238.1.
- D-Glutamate <=> L-Glutamate in the cytosol. Glutamate racemase (EC 5.1.1.3), encoded by WP_024462772.1.
- GDP + H+ + D-Mannose 1-phosphate => GDP-D-mannose + Phosphate in the cytosol. Mannose-1-phosphate guanylyltransferase (GDP) (EC 2.7.7.22), encoded by WP_024464394.1 or WP_033503590.1.
- H2O + 1D-myo-Inositol 1-phosphate => Myo-Inositol + Phosphate in the cytosol. Myo-inositol 1-phosphatase (EC 3.1.3.25), encoded by WP_024463717.1.
- H2O + Undecaprenyl diphosphate => H+ + Phosphate + Undecaprenyl phosphate in the cytosol. Undecaprenyl-diphosphatase, encoded by WP_024463796.1.
- 2 H+ + Undecaprenyl phosphate + UDPgalactose => UMP + Undecaprenyl diphosphate galactose in the cytosol. Undecaprenol-phosphate galactosephosphotransferase, no gene assigned.

Subsystem: Cell Envelope Biosynthesis